Valine, leucine and isoleucine degradation - Sulfuriroseicoccus oceanibius
KEGG pathway soa00280
Organism: Sulfuriroseicoccus oceanibius (Prokaryotes > Bacteria > Verrucomicrobiota > Sulfuriroseicoccus)
Projected from a reference pathway through KEGG orthologs, so not all of it need apply to this organism.
Class: Metabolism > Amino acid metabolism

## Reactions
  L-Leucine <=> 4-Methyl-2-oxopentanoate. L-Leucine + 2-Oxoglutarate <=> 4-Methyl-2-oxopentanoate + L-Glutamate (R01090, EC 2.6.1.42). Catalysed by branched-chain amino acid aminotransferase: G3M56_010735, ilvE (G3M56_013630).
  Enzyme N6-(dihydrolipoyl)lysine => Enzyme N6-(lipoyl)lysine. Enzyme N6-(dihydrolipoyl)lysine + NAD+ <=> Enzyme N6-(lipoyl)lysine + NADH + H+ (R07618, EC 1.8.1.4). Catalysed by dihydrolipoyl dehydrogenase: lpdA (G3M56_001875).
  2-Methylbut-2-enoyl-CoA => (2S,3S)-3-Hydroxy-2-methylbutanoyl-CoA. (2S,3S)-3-Hydroxy-2-methylbutanoyl-CoA <=> 2-Methylbut-2-enoyl-CoA + H2O (R04204, EC 4.2.1.17). Catalysed by 3-hydroxyacyl-CoA dehydrogenase / enoyl-CoA hydratase / 3-hydroxybutyryl-CoA epimerase: G3M56_009615.
  (2S,3S)-3-Hydroxy-2-methylbutanoyl-CoA <=> 2-Methylacetoacetyl-CoA. (2S,3S)-3-Hydroxy-2-methylbutanoyl-CoA + NAD+ <=> 2-Methylacetoacetyl-CoA + NADH + H+ (R04203, EC 1.1.1.35). Catalysed by 3-hydroxyacyl-CoA dehydrogenase / enoyl-CoA hydratase / 3-hydroxybutyryl-CoA epimerase: G3M56_009615.
  Acetyl-CoA <=> Acetoacetyl-CoA. 2 Acetyl-CoA <=> CoA + Acetoacetyl-CoA (R00238, EC 2.3.1.9). Catalysed by acetyl-CoA C-acetyltransferase: G3M56_009620.
  2-Methylprop-2-enoyl-CoA => (S)-3-Hydroxyisobutyryl-CoA. 2-Methylprop-2-enoyl-CoA + H2O <=> (S)-3-Hydroxyisobutyryl-CoA (R04224, EC 4.2.1.17). Catalysed by 3-hydroxyacyl-CoA dehydrogenase / enoyl-CoA hydratase / 3-hydroxybutyryl-CoA epimerase: G3M56_009615.
  (S)-3-Hydroxyisobutyrate <=> (S)-Methylmalonate semialdehyde. (S)-3-Hydroxyisobutyrate + NAD+ <=> (S)-Methylmalonate semialdehyde + NADH + H+ (R05066, EC 1.1.1.31). Catalysed by 3-hydroxyisobutyrate dehydrogenase: G3M56_000510, G3M56_012240.
  (S)-Methylmalonate semialdehyde => Methylmalonate. (S)-Methylmalonate semialdehyde + NAD+ + H2O <=> Methylmalonate + NADH + H+ (R03869, EC 1.2.1.3). Catalysed by aldehyde dehydrogenase (NAD+): G3M56_005560.
  3-Methylcrotonyl-CoA <=> 3-Hydroxyisovaleryl-CoA. 3-Hydroxyisovaleryl-CoA <=> 3-Methylcrotonyl-CoA + H2O (R04137, EC 4.2.1.17). Catalysed by 3-hydroxyacyl-CoA dehydrogenase / enoyl-CoA hydratase / 3-hydroxybutyryl-CoA epimerase: G3M56_009615.
  L-Valine <=> 3-Methyl-2-oxobutanoic acid. L-Valine + 2-Oxoglutarate <=> 3-Methyl-2-oxobutanoic acid + L-Glutamate (R01214, EC 2.6.1.42). Catalysed by branched-chain amino acid aminotransferase: G3M56_010735, ilvE.
  L-Isoleucine <=> (S)-3-Methyl-2-oxopentanoic acid. L-Isoleucine + 2-Oxoglutarate <=> (S)-3-Methyl-2-oxopentanoic acid + L-Glutamate (R02199, EC 2.6.1.42). Catalysed by branched-chain amino acid aminotransferase: G3M56_010735, ilvE.
